One subsystem of Hypericibacter-adhaerens (paromita98/RECONSTRUCTION-OF-GENOME-SCALE-METABOLIC-MODEL), a genome-scale metabolic model of Hypericibacter adhaerens: 5 reactions and 5 genes.

1. L-histidine ammonia-lyase (urocanate-forming), EC 4.3.1.3
   L-Histidine -> NH3 + Urocanate  (cytosol)
   Genes: NZ_CP042582_1_1887181_1885676 or NZ_CP042582_1_5180079_5178592

2. 4,5-Dihydro-4-oxo-5-imidazolepropanoate hydro-lyase, EC 4.2.1.49
   H2O + Urocanate -> H+ + 4-Imidazolone-5-propanoate  (cytosol)
   Genes: NZ_CP042582_1_1873028_1871382

3. 4-imidazolone-5-propanoate amidohydrolase, EC 3.5.2.7
   H2O + H+ + 4-Imidazolone-5-propanoate -> N-Formimino-L-glutamate  (cytosol)
   Genes: NZ_CP042582_1_1877009_1875813

4. 5-Formiminotetrahydrofolate ammonia-lyase (cyclizing), EC 4.3.1.4
   2 H+ + 5-Formiminotetrahydrofolate -> NH3 + 5-10-Methenyltetrahydrofolate  (cytosol)

5. 5,10-Methenyltetrahydrofolate 5-hydrolase(decyclizing), EC 3.5.4.9
   H2O + 5-10-Methenyltetrahydrofolate <-> H+ + 10-Formyltetrahydrofolate  (cytosol)
   Genes: NZ_CP042582_1_5451775_5452665

Subsystem: L-histidine degradation III